Pathway: Citrate cycle (TCA cycle) - Mannheimia pernigra 17CN0883
KEGG pathway mpeg00020
Organism: Mannheimia pernigra 17CN0883 (Prokaryotes > Bacteria > other Gammaproteobacteria > Mannheimia)
The steps and any description are KEGG's general ones. This genome's genes are matched to them by orthology.
Class: Metabolism > Carbohydrate metabolism

Citrate cycle (TCA cycle, Krebs cycle) (module M00009, complete in this genome):
1) Acetyl-CoA + Oxaloacetate <=> Citrate. Citrate + CoA <=> Acetyl-CoA + H2O + Oxaloacetate (R00351, EC 2.3.3.1). Catalysed by citrate synthase: HV560_07625.
2) Citrate <=> Isocitrate. Citrate <=> cis-Aconitate + H2O (R01325, EC 4.2.1.3). Catalysed by aconitate hydratase 2 / 2-methylisocitrate dehydratase: acnB (HV560_07615). Then: Isocitrate <=> cis-Aconitate + H2O (R01900, EC 4.2.1.3). Catalysed by aconitate hydratase 2 / 2-methylisocitrate dehydratase: acnB. Alternatively: Citrate <=> Isocitrate (R01324, EC 4.2.1.3). Catalysed by aconitate hydratase 2 / 2-methylisocitrate dehydratase: acnB.
3) Isocitrate => 2-Oxoglutarate. Isocitrate + NADP+ <=> Oxalosuccinate + NADPH + H+ (R01899, EC 1.1.1.42). Catalysed by isocitrate dehydrogenase: icd (HV560_07620). Then: Oxalosuccinate <=> 2-Oxoglutarate + CO2 (R00268, EC 1.1.1.42). Catalysed by isocitrate dehydrogenase: icd. Alternatively: Isocitrate + NADP+ <=> 2-Oxoglutarate + CO2 + NADPH + H+ (R00267, EC 1.1.1.42). Catalysed by isocitrate dehydrogenase: icd.
4) 2-Oxoglutarate + Enzyme N6-(lipoyl)lysine => [Dihydrolipoyllysine-residue succinyltransferase] S-succinyldihydrolipoyllysine. 2-Oxoglutarate + Thiamin diphosphate <=> 3-Carboxy-1-hydroxypropyl-ThPP + CO2 (R00621, EC 1.2.4.2). Catalysed by 2-oxoglutarate dehydrogenase E1 component: sucA (HV560_07280). Then: 3-Carboxy-1-hydroxypropyl-ThPP + Enzyme N6-(lipoyl)lysine <=> [Dihydrolipoyllysine-residue succinyltransferase] S-succinyldihydrolipoyllysine + Thiamin diphosphate (R03316, EC 1.2.4.2). Catalysed by 2-oxoglutarate dehydrogenase E1 component: sucA. Alternatively: 2-Oxoglutarate + Enzyme N6-(lipoyl)lysine <=> [Dihydrolipoyllysine-residue succinyltransferase] S-succinyldihydrolipoyllysine + CO2 (R01700, EC 1.2.4.2). Catalysed by 2-oxoglutarate dehydrogenase E1 component: sucA.
5) [Dihydrolipoyllysine-residue succinyltransferase] S-succinyldihydrolipoyllysine <=> Succinyl-CoA + Enzyme N6-(dihydrolipoyl)lysine. Succinyl-CoA + Enzyme N6-(dihydrolipoyl)lysine <=> CoA + [Dihydrolipoyllysine-residue succinyltransferase] S-succinyldihydrolipoyllysine (R02570, EC 2.3.1.61). Catalysed by 2-oxoglutarate dehydrogenase E2 component (dihydrolipoamide succinyltransferase): odhB (HV560_07275).
6) Enzyme N6-(dihydrolipoyl)lysine <=> Enzyme N6-(lipoyl)lysine. Enzyme N6-(dihydrolipoyl)lysine + NAD+ <=> Enzyme N6-(lipoyl)lysine + NADH + H+ (R07618, EC 1.8.1.4). Catalysed by dihydrolipoyl dehydrogenase: lpdA (HV560_09515).
7) Succinyl-CoA <=> Succinate. ATP + Succinate + CoA <=> ADP + Orthophosphate + Succinyl-CoA (R00405, EC 6.2.1.5). Catalysed by succinyl-CoA synthetase alpha subunit: sucD (HV560_07265); succinyl-CoA synthetase beta subunit: sucC (HV560_07270).
8) Succinate <=> Fumarate. Quinone + Succinate <=> Hydroquinone + Fumarate (R02164, EC 1.3.5.1). Catalysed by succinate dehydrogenase flavoprotein subunit: frdA (HV560_01915); succinate dehydrogenase iron-sulfur subunit: HV560_01910; succinate dehydrogenase subunit C: frdC (HV560_01905); succinate dehydrogenase subunit D: frdD (HV560_01900).
9) Fumarate <=> (S)-Malate. (S)-Malate <=> Fumarate + H2O (R01082, EC 4.2.1.2). Catalysed by fumarate hydratase, class II: fumC (HV560_01830).
10) (S)-Malate <=> Oxaloacetate. (S)-Malate + NAD+ <=> Oxaloacetate + NADH + H+ (R00342, EC 1.1.1.37). Catalysed by malate dehydrogenase: mdh (HV560_10200).

Pyruvate oxidation, pyruvate => acetyl-CoA (module M00307, complete in this genome):
1) Pyruvate + Thiamin diphosphate => 2-(alpha-Hydroxyethyl)thiamine diphosphate. Pyruvate + Thiamin diphosphate <=> 2-(alpha-Hydroxyethyl)thiamine diphosphate + CO2 (R00014, EC 1.2.4.1). Catalysed by pyruvate dehydrogenase E1 component: aceE (HV560_09525).
2) 2-(alpha-Hydroxyethyl)thiamine diphosphate + Enzyme N6-(lipoyl)lysine <=> [Dihydrolipoyllysine-residue acetyltransferase] S-acetyldihydrolipoyllysine + Thiamin diphosphate (R03270, EC 1.2.4.1). Catalysed by pyruvate dehydrogenase E1 component: aceE.
3) [Dihydrolipoyllysine-residue acetyltransferase] S-acetyldihydrolipoyllysine <=> Acetyl-CoA + Enzyme N6-(dihydrolipoyl)lysine. Acetyl-CoA + Enzyme N6-(dihydrolipoyl)lysine <=> CoA + [Dihydrolipoyllysine-residue acetyltransferase] S-acetyldihydrolipoyllysine (R02569, EC 2.3.1.12). Catalysed by pyruvate dehydrogenase E2 component (dihydrolipoyllysine-residue acetyltransferase): aceF (HV560_09520).
Alternative to steps 1-3: Pyruvate => Acetyl-CoA. Pyruvate + CoA + NAD+ <=> Acetyl-CoA + CO2 + NADH + H+ (R00209, EC 1.2.1.104). Catalysed by pyruvate dehydrogenase E1 component: aceE; dihydrolipoyl dehydrogenase: lpdA; pyruvate dehydrogenase E2 component (dihydrolipoyllysine-residue acetyltransferase): aceF.
4) Enzyme N6-(dihydrolipoyl)lysine <=> Enzyme N6-(lipoyl)lysine. Reaction R07618 (lpdA), as in step 6 of module M00009.

Further reactions:
Oxaloacetate => Phosphoenolpyruvate. ATP + Oxaloacetate <=> ADP + Phosphoenolpyruvate + CO2 (R00341, EC 4.1.1.49). Catalysed by phosphoenolpyruvate carboxykinase (ATP): pckA (HV560_06835).

Modules complete in this genome:
Citrate cycle, first carbon oxidation, oxaloacetate => 2-oxoglutarate (M00010)
Citrate cycle, second carbon oxidation, 2-oxoglutarate => oxaloacetate (M00011)
Gluconeogenesis, oxaloacetate => fructose-6P (M00003)
Citrate cycle (TCA cycle, Krebs cycle) (M00009)
Pyruvate oxidation, pyruvate => acetyl-CoA (M00307)
